Cellular respiration > oxidative phosphorylation > NADH dehydrogenase complex > non-core modules > beta subcomplex > component NDUFB10
Solanum lycopersicum, MapMan bin assignment (PLAZA 5.0)

Identifier: 2.4.1.4.2.8
Parent bin: Cellular respiration > oxidative phosphorylation > NADH dehydrogenase complex > non-core modules > beta subcomplex

Genes assigned to this bin (1):
- Solyc12g036790.2
